Energy Metabolism in Duodenibacillus massiliensis Marseille P2968
Subsystem of EMBL GEMs Duodenibacillus massiliensis Marseille P2968, a genome-scale metabolic model of Duodenibacillus massiliensis Marseille P2968. It holds 5 reactions and 5 genes.
The model file names no subsystems; reactions are grouped by the subsystem or pathway that their identifiers have in BiGG, VMH, KEGG or MetaCyc, so a group may be only a fragment of its pathway.

1. Quinon:iron(III) oxidoreductase (FERIRDe)
   2 Fe3+ [extracellular space] + Ubiquinol [cytosol] → 2 Fe2+ [extracellular space] + 2 H+ [extracellular space] + Ubiquinone [cytosol]

2. Ferredoxin NADH linked hydrogenase (HYDFDN)
   3 H+ + NADH + Ferredoxin (reduced form 4:2) → 2 H2 + NAD+ + Ferredoxin (oxidized form 4:2)  (cytosol)

3. Hydrogenase (menaquinone8: 2 protons) (HYD2)
   2 H+ [cytosol] + H2 [cytosol] + Menaquinone 8 [cytosol] → Menaquinol 8 [cytosol] + 2 H+ [extracellular space]
   Genes: WP_022373964.1 and NXF97_RS00155 and WP_022373966.1

4. NADH dehydrogenase (NADHDH)
   3 H+ [cytosol] + NADH [cytosol] + Ubiquinone [cytosol] → NAD+ [cytosol] + 2 H+ [extracellular space] + Ubiquinol [cytosol]
   Genes: WP_074009509.1

5. Succinate dehydrogenase cytochrome b (SUCD3)
   FADH2 + Ubiquinone → FAD + Ubiquinol  (cytosol)
   Genes: WP_074009712.1

Genes: WP_022373964.1, NXF97_RS00155, WP_022373966.1, WP_074009509.1, WP_074009712.1